# Protein homeostasis > autophagy > initiation complex

Organism: Chlamydomonas reinhardtii
Source: MapMan bin assignment (PLAZA 5.0)

Protein homeostasis > autophagy > initiation complex > kinase component ATG1 (1):
- CHLRE_09g391245v5 (uncharacterized protein)

Protein homeostasis > autophagy > initiation complex > accessory component ATG13 (1):
CHLRE_16g659000v5

Protein homeostasis > autophagy > initiation complex > accessory component ATG101 (1):
- CHLRE_07g334700v5 (uncharacterized protein)

Identifier: 19.3.1
Parent bin: Protein homeostasis > autophagy
Child terms with annotated genes: Protein homeostasis > autophagy > initiation complex > kinase component ATG1 (1); Protein homeostasis > autophagy > initiation complex > accessory component ATG13 (1); Protein homeostasis > autophagy > initiation complex > accessory component ATG101 (1)
